Vitamins and Cofactor Biosynthesis in Actinopolymorpha singaporensis DSM 22024
Subsystem of EMBL GEMs Actinopolymorpha singaporensis DSM 22024, a genome-scale metabolic model of Actinopolymorpha singaporensis DSM 22024. It holds 6 reactions and 6 genes.
The model file names no subsystems; reactions are grouped by the subsystem or pathway that their identifiers have in BiGG, VMH, KEGG or MetaCyc, so a group may be only a fragment of its pathway.

reaction | equation | compartment | EC | gene rule | PMID
ACPS: Acyl Carrier Protein Synthase | Coenzyme A + H2O => 2 H+ + Pantetheine 4'-phosphate + Adenosine 3',5'-bisphosphate | cytosol | 3.6.1.- | WP_092652348.1 | -
MECDPDH4: 2C-methyl-D-erythritol 2,4 cyclodiphosphate dehydratase | 2-C-methyl-D-erythritol 2,4-cyclodiphosphate + H+ + Ferredoxin (reduced form 4:2) => 1-hydroxy-2-methyl-2-(E)-butenyl 4-diphosphate + H2O + Ferredoxin (oxidized form 4:2) | cytosol | - | WP_092658283.1 | -
MTHFR: 5,10-methylenetetrahydrofolate reductase (FADH2) | Flavin adenine dinucleotide reduced + H+ + 5,10-Methylenetetrahydrofolate => 5-Methyltetrahydrofolate + Flavin adenine dinucleotide oxidized | cytosol | 1.7.99.5 | WP_092649822.1 | -
PPNCL: Phosphopantothenate-cysteine ligase | D-4'-Phosphopantothenate + CTP + L-Cysteine => N-((R)-4-Phosphopantothenoyl)-L-cysteine + CDP + H+ + Phosphate | cytosol | 6.3.2.5 | WP_092655224.1 | -
PPPGO2: Protoporphyrinogen oxidase (anaerobic, menaquinone) | 3 Menaquinone 8 + Protoporphyrinogen IX => 3 Menaquinol 8 + Protoporphyrin | cytosol | - | WP_092654293.1 | -
PPPGO4: Protoporphyrinogen oxidase (anaerobic, FAD) | 3 Flavin adenine dinucleotide oxidized + Protoporphyrinogen IX => 3 Flavin adenine dinucleotide reduced + Protoporphyrin | cytosol | - | WP_092650565.1 | -

Genes: WP_092652348.1, WP_092658283.1, WP_092649822.1, WP_092655224.1, WP_092654293.1, WP_092650565.1